Pathway: Styrene degradation - Vibrio sp. EJY3
KEGG pathway vej00643
Organism: Vibrio sp. EJY3 (Prokaryotes > Bacteria > other Gammaproteobacteria > Vibrio)
The steps and any description are KEGG's general ones. This genome's genes are matched to them by orthology.
Class: Metabolism > Xenobiotics biodegradation and metabolism

[Reactions]
Homogentisate => 4-Maleylacetoacetate. Homogentisate + Oxygen <=> 4-Maleylacetoacetate (R02519, EC 1.13.11.5). Catalysed by homogentisate 1,2-dioxygenase: VEJY3_06495.
4-Maleylacetoacetate <=> 4-Fumarylacetoacetate (R03181, EC 5.2.1.2). Catalysed by maleylacetoacetate isomerase: VEJY3_06505.
4-Fumarylacetoacetate => Fumarate + Acetoacetate. Acetoacetate + Fumarate <=> 4-Fumarylacetoacetate + H2O (R01364, EC 3.7.1.2). Catalysed by fumarylacetoacetate (FAA) hydrolase: VEJY3_06500.
Lactoyl-CoA => (S)-Lactate. Lactoyl-CoA + Acetate <=> (S)-Lactate + Acetyl-CoA (R05508, EC 2.8.3.1). Catalysed by propionate CoA-transferase: VEJY3_19286.
Acrylamide => Acrylic acid. Acrylic acid + Ammonia <=> Acrylamide + H2O (R05551, EC 3.5.1.4). Catalysed by amidase: VEJY3_06745.
2-Phenylacetamide => Phenylacetic acid. 2-Phenylacetamide + H2O <=> Phenylacetic acid + Ammonia (R02540, EC 3.5.1.4). Catalysed by amidase: VEJY3_06745.
Phenylacetonitrile => Phenylacetic acid. Phenylacetonitrile + 2 H2O <=> Phenylacetic acid + Ammonia (R07855, EC 3.5.5.1). Catalysed by nitrilase: VEJY3_18251.

[Other genes on the map]
VEJY3_17886: coenzyme
VEJY3_17881: coenzyme
